MapMan bin: Solute transport > carrier-mediated transport > MPC pyruvate carrier complex > component MPC2
Species: Beta vulgaris
Database: MapMan bin assignment (PLAZA 5.0)
Identifier: 24.2.22.2
Parent bin: Solute transport > carrier-mediated transport > MPC pyruvate carrier complex

Genes assigned to this bin (2):
- EL10Ac8g20171
- EL10Ac4g07697
